Organism: Geodermatophilus aquaeductus. Proteins placed by automatic annotation (unreviewed entries).

Member: UDP-glucose 4-epimerase (EC 5.1.3.2). Genes: SAMN06273567_101102 (A0A521AGC4), SAMN06273567_102351 (A0A521CH29), SAMN06273567_11377 (A0A521FSJ8)
  UDP-alpha-D-glucose = UDP-alpha-D-galactose [RHEA:22168]
Other members. Genes: SAMN06273567_105109 (A0A521EHB6)

Pathway: galactose metabolism (carbohydrate metabolism) in Geodermatophilus aquaeductus.
